# Cytoskeleton organisation > microfilament network

Organism: Citrus clementina
Source: MapMan bin assignment (PLAZA 5.0)

Cytoskeleton organisation > microfilament network > actin filament protein (7):
- LOC18055567 (actin-104)
- LOC18037526 (actin-7)
- LOC18034441 (actin)
- LOC18038212 (actin)
- LOC18045412 (actin)
- LOC18042451 (actin-101)
- LOC18039075 (actin)

Cytoskeleton organisation > microfilament network > actin polymerisation (49):
- Ciclev10007087m.g
- Ciclev10023724m.g
- Ciclev10024009m.g
- LOC112095420 (protein PIR-like)
- LOC18031199 (actin-depolymerizing factor)
- LOC18031483 (villin-3)
- LOC18032334 (actin-related protein 2/3 complex subunit 4)
- LOC18032773 (actin-related protein 2/3 complex subunit 2B)
- LOC18033668 (actin-depolymerizing factor 1)
- LOC18034412 (formin-like protein 18)
- LOC18034589 (actin-depolymerizing factor 5)
- LOC18034760 (villin-1)
- LOC18035266 (actin-related protein 2/3 complex subunit 5A)
- LOC18035894 (profilin-3)
- LOC18036986 (protein BRICK 1)
- LOC18037717 (formin-like protein 6)
- LOC18039358 (protein SCAR2)
- LOC18041180 (probable F-actin-capping protein subunit beta)
- LOC18041793 (F-actin-capping protein subunit alpha)
- LOC18041918 (formin-like protein 11)
- LOC18042489 (formin-like protein 14)
- LOC18044176 (actin-related protein 3)
- LOC18044470 (actin-depolymerizing factor 2)
- LOC18044999 (formin-like protein 4)
- LOC18045872 (protein ABIL1)
- LOC18045911 (actin-depolymerizing factor 1)
- LOC18046059 (protein ABIL2)
- LOC18046779 (actin-depolymerizing factor)
- LOC18047248 (actin-depolymerizing factor 10)
- LOC18047740 (protein ABIL2)
- LOC18048103 (formin-like protein 2)
- LOC18049925 (formin-like protein 8)
- LOC18051314 (actin-related protein 2/3 complex subunit 2A)
- LOC18051364 (fimbrin-5)
- LOC18051684 (protein NAP1)
- LOC18052429 (actin-related protein 2/3 complex subunit 1A)
- LOC18052531 (formin-like protein 1)
- LOC18052574 (fimbrin-2)
- LOC18052822 (protein SCAR1)
- LOC18052953 (actin-related protein 2)
- LOC18053106 (formin-like protein 3)
- LOC18053738 (formin-like protein 18)
- LOC18054588 (formin-like protein 5)
- LOC18054957 (fimbrin-1)
- LOC18055800 (actin-related protein 2/3 complex subunit 3)
- LOC18055959 (probable protein ABIL4)
- LOC18056021 (villin-4)
- LOC18056171 (profilin)
- LOC18056172 (profilin-4)

Cytoskeleton organisation > microfilament network > actin organisation (4):
LOC18033744 LOC18038733 LOC18040546 LOC18051118

Cytoskeleton organisation > microfilament network > myosin microfilament-based motor protein activities (20):
- LOC18049289 (myosin-11)
- LOC18053764 (myosin-17)
- LOC18035467 (myosin-binding protein 1)
- LOC18054548 (myosin-2)
- LOC18055911 (myosin-15)
- LOC18047649 (myosin-binding protein 1)
- LOC18055812 (protein PHOX1)
- LOC18049475 (probable myosin-binding protein 5)
- LOC18036613 (myosin-17)
- LOC18047644 (myosin-16)
- LOC18050955 (protein CLMP1)
- LOC18031621 (myosin-6)
- LOC18040407 (uncharacterized LOC18040407)
- LOC18038282 (myosin-binding protein 3)
- LOC18052692 (myosin-binding protein 2)
- LOC18037976 (uncharacterized LOC18037976)
- LOC18049455 (uncharacterized LOC18049455)
- LOC18053987 (protein PHOX1)
- LOC18045828 (myosin-6)
- LOC18043566 (myosin-1)

Cytoskeleton organisation > microfilament network > actin-membrane compartment interaction (7):
LOC18032891, LOC18037300, LOC18040593, LOC18040809, LOC18044869, LOC18048168, LOC18048274

Identifier: 20.2
Parent bin: Cytoskeleton organisation
Child terms with annotated genes: Cytoskeleton organisation > microfilament network > actin filament protein (7); Cytoskeleton organisation > microfilament network > actin polymerisation (49); Cytoskeleton organisation > microfilament network > actin organisation (4); Cytoskeleton organisation > microfilament network > myosin microfilament-based motor protein activities (20); Cytoskeleton organisation > microfilament network > actin-membrane compartment interaction (7)
